# One carbon pool by folate - Rubrobacter marinus
KEGG pathway rmar00670
Organism: Rubrobacter marinus (Prokaryotes > Bacteria > Actinomycetota > Rubrobacter)
Genes are placed on KEGG's reference pathway by orthology. The organism may not use every step.
Class: Metabolism > Metabolism of cofactors and vitamins

[Betaine biosynthesis, choline => betaine (module M00555, complete in this genome)]
1) Choline => Betaine aldehyde. Choline + NAD+ <=> Betaine aldehyde + NADH + H+ (R08557, EC 1.1.1.1). Catalysed by choline dehydrogenase: GBA65_09840. Alternatively: Choline + NADP+ <=> Betaine aldehyde + NADPH + H+ (R08558, EC 1.1.1.1). Catalysed by choline dehydrogenase: GBA65_09840.
2) Betaine aldehyde => Betaine. Betaine aldehyde + NAD+ + H2O <=> Betaine + NADH + 2 H+ (R02565, EC 1.2.1.8). Catalysed by betaine-aldehyde dehydrogenase: GBA65_20585. Alternatively: Betaine aldehyde + NADP+ + H2O <=> Betaine + NADPH + 2 H+ (R02566, EC 1.2.1.8). Catalysed by betaine-aldehyde dehydrogenase: GBA65_20585.

[C1-unit interconversion, prokaryotes (module M00140, partly present)]
1) Tetrahydrofolate <=> 5,10-Methylenetetrahydrofolate. 5,10-Methylenetetrahydrofolate + Glycine + H2O <=> Tetrahydrofolate + L-Serine (R00945, EC 2.1.2.1). Catalysed by glycine hydroxymethyltransferase: GBA65_09445.
2) 5,10-Methylenetetrahydrofolate <=> 5,10-Methenyltetrahydrofolate. 5,10-Methylenetetrahydrofolate + NADP+ <=> 5,10-Methenyltetrahydrofolate + NADPH (R01220, EC 1.5.1.5). Catalysed by methylenetetrahydrofolate dehydrogenase (NADP+) / methenyltetrahydrofolate cyclohydrolase: folD (GBA65_14140).
3) 5,10-Methenyltetrahydrofolate <=> 10-Formyltetrahydrofolate. 5,10-Methenyltetrahydrofolate + H2O <=> 10-Formyltetrahydrofolate + H+ (R01655, EC 3.5.4.9). Catalysed by methylenetetrahydrofolate dehydrogenase (NADP+) / methenyltetrahydrofolate cyclohydrolase: folD; methenyltetrahydrofolate cyclohydrolase: GBA65_09865.
4) 10-Formyltetrahydrofolate <=> Tetrahydrofolate. Reaction R00943. No gene is listed for this step.

[Methionine degradation (module M00035, partly present)]
1) L-Methionine => S-Adenosyl-L-methionine. Orthophosphate + Diphosphate + S-Adenosyl-L-methionine <=> ATP + L-Methionine + H2O (R00177, EC 2.5.1.6). Catalysed by S-adenosylmethionine synthetase: GBA65_10340.
2) S-Adenosyl-L-methionine => S-Adenosyl-L-homocysteine. S-Adenosyl-L-methionine + DNA cytosine <=> S-Adenosyl-L-homocysteine + 5-Methylcytosine in DNA (R04858, EC 2.1.1.37). Catalysed by DNA (cytosine-5)-methyltransferase 1: dcm (GBA65_15115), GBA65_22085.
3) S-Adenosyl-L-homocysteine => L-Homocysteine. S-Adenosyl-L-homocysteine + H2O <=> Adenosine + L-Homocysteine (R00192, EC 3.13.2.1). Catalysed by adenosylhomocysteinase: GBA65_06660.
4) L-Serine + L-Homocysteine => L-Cystathionine. Reaction R01290. No gene is listed for this step.

[Further reactions]
  Tetrahydrofolate + N,N-Dimethylglycine => 5,10-Methylenetetrahydrofolate + Sarcosine. N,N-Dimethylglycine + Tetrahydrofolate + Oxygen <=> Sarcosine + 5,10-Methylenetetrahydrofolate + Hydrogen peroxide (R01564, EC 1.5.3.10). Catalysed by dimethylglycine oxidase: GBA65_09885.
  5-Methyltetrahydrofolate <=> Tetrahydrofolate. 5-Methyltetrahydrofolate + L-Homocysteine <=> Tetrahydrofolate + L-Methionine (R00946, EC 2.1.1.13). Catalysed by 5-methyltetrahydrofolate--homocysteine methyltransferase: metH (GBA65_14040); methionine synthase / methylenetetrahydrofolate reductase (NADH): GBA65_14035.
  Tetrahydrofolate <=> 5,10-Methylenetetrahydrofolate. [Protein]-S8-aminomethyldihydrolipoyllysine + Tetrahydrofolate <=> Dihydrolipoylprotein + 5,10-Methylenetetrahydrofolate + Ammonia (R04125, EC 2.1.2.10). Catalysed by glycine cleavage system T protein (aminomethyltransferase): GBA65_00455, GBA65_09860, gcvT (GBA65_20850).
  5,10-Methylenetetrahydrofolate <=> Dihydrofolate. dUMP + 5,10-Methylenetetrahydrofolate <=> Dihydrofolate + dTMP (R02101, EC 2.1.1.45). Catalysed by thymidylate synthase: GBA65_07005.
  5,10-Methylenetetrahydrofolate <=> Tetrahydrofolate. 5,10-Methylenetetrahydrofolate + dUMP + NADPH + H+ <=> Tetrahydrofolate + dTMP + NADP+ (R06613, EC 2.1.1.148). Catalysed by thymidylate synthase (FAD): thyX (GBA65_18770).
  5,10-Methylenetetrahydrofolate => 5-Methyltetrahydrofolate. 5-Methyltetrahydrofolate + NAD+ <=> 5,10-Methylenetetrahydrofolate + NADH + H+ (R07168, EC 1.5.1.54). Catalysed by methylenetetrahydrofolate reductase (NADH): GBA65_09875; methionine synthase / methylenetetrahydrofolate reductase (NADH): GBA65_14035.
  5,10-Methenyltetrahydrofolate => Folinic acid. Folinic acid <=> 5,10-Methenyltetrahydrofolate + H2O (R02300, EC 2.1.2.10). Catalysed by glycine cleavage system T protein (aminomethyltransferase): GBA65_00455, GBA65_09860, gcvT.
  Folinic acid => 5,10-Methenyltetrahydrofolate. ATP + Folinic acid + H+ <=> ADP + Orthophosphate + 5,10-Methenyltetrahydrofolate (R02301, EC 6.3.3.2). Catalysed by glutamate formiminotransferase / 5-formyltetrahydrofolate cyclo-ligase: GBA65_11780, GBA65_11785.
  5-Formiminotetrahydrofolate <=> Tetrahydrofolate. 5-Formiminotetrahydrofolate + L-Glutamate <=> Tetrahydrofolate + N-Formimino-L-glutamate (R02287, EC 2.1.2.5). Catalysed by glutamate formiminotransferase / 5-formyltetrahydrofolate cyclo-ligase: GBA65_11780, GBA65_11785.
  5,10-Methenyltetrahydrofolate => Tetrahydrofolate. 5'-Phosphoribosylglycinamide + 5,10-Methenyltetrahydrofolate + H2O <=> 5'-Phosphoribosyl-N-formylglycinamide + Tetrahydrofolate (R04326, EC 2.1.2.2). Catalysed by phosphoribosylglycinamide formyltransferase 1: purN (GBA65_09130).
  Folinic acid => Tetrahydrofolate. Folinic acid + L-Glutamate <=> Tetrahydrofolate + N-Formyl-L-glutamate (R03189, EC 2.1.2.5). Catalysed by glutamate formiminotransferase / 5-formyltetrahydrofolate cyclo-ligase: GBA65_11780, GBA65_11785.
  10-Formyltetrahydrofolate => Tetrahydrofolate. 10-Formyltetrahydrofolate + H2O <=> Formate + Tetrahydrofolate (R00944, EC 3.5.1.10). Catalysed by formyltetrahydrofolate deformylase: purU (GBA65_12675).
  10-Formyltetrahydrofolate <=> Tetrahydrofolate. 10-Formyltetrahydrofolate + 5'-Phosphoribosylglycinamide <=> Tetrahydrofolate + 5'-Phosphoribosyl-N-formylglycinamide (R04325, EC 2.1.2.2). Catalysed by phosphoribosylglycinamide formyltransferase 1: purN.
  10-Formyltetrahydrofolate <=> Tetrahydrofolate. 10-Formyltetrahydrofolate + 1-(5'-Phosphoribosyl)-5-amino-4-imidazolecarboxamide <=> Tetrahydrofolate + 1-(5'-Phosphoribosyl)-5-formamido-4-imidazolecarboxamide (R04560, EC 2.1.2.3). Catalysed by phosphoribosylaminoimidazolecarboxamide formyltransferase / IMP cyclohydrolase: purH (GBA65_09135).

[Other genes on the map]
  GBA65_20855: aminotransferase class V-fold PLP-dependent enzyme [K00283; EC 1.4.4.2]
  GBA65_18640: FAD-binding protein [K00382; EC 1.8.1.4]
  gcvH (GBA65_20845): glycine cleavage system protein GcvH [K02437]

[Modules complete in this genome]
  Betaine biosynthesis, choline => betaine (M00555)
